A KEGG organism pathway
Organism: Helicoverpa zea (corn earworm) (Eukaryotes > Animals > Insects > Lepidoptera)
Projected from a reference pathway through KEGG orthologs, so not all of it need apply to this organism.

Reaction sequence 1:
1. Carbamoyl phosphate + L-Ornithine => L-Citrulline. Carbamoyl phosphate + L-Ornithine <=> Orthophosphate + L-Citrulline (R01398, EC 2.1.3.3). Catalysed by ornithine carbamoyltransferase: 124642046.
2. L-Citrulline + L-Aspartate => N-(L-Arginino)succinate. ATP + L-Citrulline + L-Aspartate <=> AMP + Diphosphate + N-(L-Arginino)succinate (R01954, EC 6.3.4.5). Catalysed by argininosuccinate synthase: Ass (124638961).
3. N-(L-Arginino)succinate => L-Arginine + Fumarate. N-(L-Arginino)succinate <=> Fumarate + L-Arginine (R01086, EC 4.3.2.1). Catalysed by argininosuccinate lyase: Argl (124631538).

Reaction sequence 2 (genes listed for only part of it):
1. Ammonia => L-Glutamine. ATP + L-Glutamate + Ammonia <=> ADP + Orthophosphate + L-Glutamine (R00253, EC 6.3.1.2). Catalysed by glutamine synthetase: 124630419, 124631203, 124631314, 124644917, 124645216.
2. L-Glutamine => Carbamoyl phosphate. 2 ATP + L-Glutamine + HCO3- + H2O <=> 2 ADP + Orthophosphate + L-Glutamate + Carbamoyl phosphate (R00575, EC 6.3.5.5). Catalysed by carbamoyl-phosphate synthase / aspartate carbamoyltransferase / dihydroorotase: rudimentary (124630910).
3. Carbamoyl phosphate => L-Citrulline. Reaction R01398 (124642046), as in step 1 of reaction sequence 1.
4. L-Citrulline => N-(L-Arginino)succinate. Reaction R01954 (Ass), as in step 2 of reaction sequence 1.
5. N-(L-Arginino)succinate => L-Arginine. Reaction R01086 (Argl), as in step 3 of reaction sequence 1.
6. L-Arginine => CO2 + Ammonia. Reaction R13308. No gene is listed for this step.

Further reactions:
* N-Acetylornithine => L-Ornithine. N-Acetylornithine + H2O <=> Acetate + L-Ornithine (R00669, EC 3.5.1.14). Catalysed by aminoacylase: 124629670, 124629751, 124630081, 124630713, 124634023.
* L-Arginine => L-Ornithine + Urea. L-Arginine + H2O <=> L-Ornithine + Urea (R00551, EC 3.5.3.1). Catalysed by arginase: arg (124638245).
* L-Glutamate <=> Ammonia. L-Glutamate + NAD+ + H2O <=> 2-Oxoglutarate + Ammonia + NADH + H+ (R00243, EC 1.4.1.3). Catalysed by glutamate dehydrogenase (NAD(P)+): Gdh (124634274), 124634606.
* L-Glutamate <=> Ammonia. L-Glutamate + NADP+ + H2O <=> 2-Oxoglutarate + Ammonia + NADPH + H+ (R00248, EC 1.4.1.3). Catalysed by glutamate dehydrogenase (NAD(P)+): Gdh, 124634606.
* L-Arginine <=> L-Citrulline. 2 L-Arginine + 4 Oxygen + 3 NADPH + 3 H+ <=> 2 Nitric oxide + 2 L-Citrulline + 3 NADP+ + 4 H2O (R00557, EC 1.14.13.39). Catalysed by nitric-oxide synthase, brain: NOS1 (124631003), Nos (124631184).
* L-Glutamine => Ammonia. L-Glutamine + H2O <=> L-Glutamate + Ammonia (R00256, EC 3.5.1.2, 6.3.5.5). Catalysed by glutaminase: GLS (124631479), 124632515; carbamoyl-phosphate synthase / aspartate carbamoyltransferase / dihydroorotase: rudimentary.
* 2-Oxoglutarate => L-Glutamate. L-Alanine + 2-Oxoglutarate <=> Pyruvate + L-Glutamate (R00258, EC 2.6.1.2). Catalysed by alanine transaminase: 124634870, 124635402, 124635403, 124642703.
* 2-Oxoglutarate => L-Glutamate. L-Aspartate + 2-Oxoglutarate <=> Oxaloacetate + L-Glutamate (R00355, EC 2.6.1.1). Catalysed by aspartate aminotransferase, cytoplasmic: Got1 (124636915); aspartate aminotransferase, mitochondrial: Got2 (124645442).

Compounds on the reference map, across all species:
CO2; Ammonia; L-Glutamate; 2-Oxoglutarate; L-Aspartate; L-Arginine; L-Glutamine; L-Ornithine; Urea; Fumarate; Carbamoyl phosphate; L-Citrulline; N-Acetylornithine; N-Acetyl-L-glutamate; Urea-1-carboxylate; N-Acetyl-L-glutamate 5-semialdehyde; N-(L-Arginino)succinate; N-Acetyl-L-glutamate 5-phosphate; N-Acetyl-L-citrulline; LysW-L-glutamate; LysW-L-glutamyl 5-phosphate; LysW-L-glutamate 5-semialdehyde; LysW-L-ornithine

The pathway described above: Arginine biosynthesis - Helicoverpa zea (corn earworm)
KEGG pathway hze00220
Class: Metabolism > Amino acid metabolism

Modules complete in this genome:
* Arginine biosynthesis, ornithine => arginine (M00844)

Related pathways:
* Citrate cycle (TCA cycle); Pyrimidine metabolism; Alanine, aspartate and glutamate metabolism; Arginine and proline metabolism; D-Amino acid metabolism; Nitrogen metabolism
